Synthesis of 15-eicosatetraenoic acid derivatives

Organism: Xenopus tropicalis
Source: Reactome R-XTR-2142770; GO: lipoxygenase pathway (GO:0019372)

Inferred computationally, by protein orthology, from the curated human pathway; names of forms and residue numbers follow that pathway's proteins.

Part of: Arachidonate metabolism

Evidence (PubMed): 19244215

Steps, following the curated links (steps without a link are placed after those that make their inputs):

Step 1: Arachidonate is oxidised to 15S-HpETE by ALOX15/15B
Inputs: AA + O2
Outputs: 15S-HpETE
Compartment: cytosol
Catalysed by: ALOX15B:Fe2+, arachidonate 15-lipoxygenase activity (EC 1.13.11.33)
Where:
  AA = arachidonate
  ALOX15B:Fe2+ = complex of Fe2+, alox15b
Evidence (PubMed): 18570379, 1662607, 11839751, 8334154, 17662651
Leads to: step 2
Leads on, in another pathway, to: ALOX5 oxidises 15S-HpETE to LXA4/B4 (in Biosynthesis of Lipoxins (LX))

Step 2: 15S-HpETE is reduced to 15S-HETE by GPX1/2/4
Inputs: 2 GSH + 15S-HpETE
Outputs: 15S-HETE + H2O + GSSG
Compartment: cytosol
Catalysed by: GPX1/2/4, glutathione peroxidase activity (EC 1.11.1.9)
Where:
  GSH = glutathionate(1-)
  GSSG = glutathione disulfide(2-)
  GPX1/2/4 = any of GPX1 tetramer, GPX2 tetramer
  GPX1 tetramer = complex of 4 Ghost homologue of L-selenocysteine residue-GPX1
  GPX2 tetramer = complex of 4 Ghost homologue of L-selenocysteine-residue-GPX2
Evidence (PubMed): 2501828

Step 3: Arachidonate is oxidised to 15R-HETE by Acetyl-PTGS2
Inputs: H+ + AA + O2 + NADPH
Outputs: 15R-HETE + H2O + NADP+
Compartment: cytosol
Catalysed by: Ac-PTGS2 dimer [endoplasmic reticulum membrane], oxidoreductase activity, acting on single donors with incorporation of molecular oxygen (active unit: O-acetyl-L-serine-PTGS2 (ptgs2)) (EC 1.13)
Where:
  Ac-PTGS2 dimer = complex of O-acetyl-L-serine-PTGS2 (ptgs2), PTGS2, heme b
  O-acetyl-L-serine-PTGS2 (ptgs2): with O-acetyl-L-serine at 516
Evidence (PubMed): 7568157
Follows, from another pathway: ASA- acetylates PTGS2 (in Synthesis of Prostaglandins (PG) and Thromboxanes (TX))
Leads on, in another pathway, to: ALOX5 oxidises 15R-HETE to 15epi-LXA4/B4 (in Biosynthesis of Lipoxins (LX))

Participating genes (2): alox15b, ptgs2